# Atrazine degradation - Ponticoccus alexandrii
KEGG pathway palx00791
Organism: Ponticoccus alexandrii (Prokaryotes > Bacteria > Alphaproteobacteria > Ponticoccus)
Genes are placed on KEGG's reference pathway by orthology. The organism may not use every step.
Class: Metabolism > Xenobiotics biodegradation and metabolism

[Reactions]
- Urea => CO2. Urea + H2O <=> CO2 + 2 Ammonia (R00131, EC 3.5.1.5). Catalysed by urease subunit alpha: ureC (GQA70_02710); urease subunit beta: GQA70_02700; urease subunit gamma: GQA70_02690.
- Urea-1-carboxylate => CO2. Urea-1-carboxylate + H2O <=> 2 CO2 + 2 Ammonia (R00005, EC 3.5.1.54). Catalysed by allophanate hydrolase: GQA70_05915.
- Urea => HCO3-. Urea + 2 H2O <=> HCO3- + 2 Ammonia (R13420, EC 3.5.1.5). Catalysed by urease subunit alpha: ureC; urease subunit beta: GQA70_02700; urease subunit gamma: GQA70_02690.
